# Vesicle trafficking > post-Golgi trafficking > target membrane fusion > membrane fusion complexes > Qa-type SNARE components > SYP3-group component

Organism: Brassica napus
Source: MapMan bin assignment (PLAZA 5.0)

Genes assigned to this bin (10):
A01p30900 A03p02440 A03p43620 A07p07960 A10p30610 C01p39300 C03p02770 C03p53730 C06p00290 C07p12010

Identifier: 22.3.5.1.1.3
Parent bin: Vesicle trafficking > post-Golgi trafficking > target membrane fusion > membrane fusion complexes > Qa-type SNARE components
